Organism: Miscanthus sinensis
Source: MapMan bin assignment (PLAZA 5.0)

Genes assigned to this bin (9):
Misin12G111300, Misin03G134200, Misin08G134100, Misin03G134100, Misin07G343200, Misin07G146400, Misin11G108500, Misin04G155500, Misin13G066600

MapMan bin: Amino acid metabolism > biosynthesis > shikimate family > tryptophan > indole-3-glycerol phosphate synthase
Identifier: 4.1.5.3.4
Parent bin: Amino acid metabolism > biosynthesis > shikimate family > tryptophan
